Tetrahydrofolate biosynthesis in Ilumatobacter coccineus YM16-304

Class: Cofactor biosynthesis. Proteins placed by automatic annotation (unreviewed entries).

Sub-pathway: 2-amino-4-hydroxy-6-hydroxymethyl-7,8-dihydropteridine diphosphate from 7,8-dihydroneopterin triphosphate
Step 4 of 4: 2-amino-4-hydroxy-6-hydroxymethyldihydropteridine diphosphokinase (EC 2.7.6.3); dihydroneopterin aldolase (EC 4.1.2.25). Genes: sulD (YM304_16820, A0A6C7EDB8)
  6-hydroxymethyl-7,8-dihydropterin + ATP = (7,8-dihydropterin-6-yl)methyl diphosphate + AMP + H(+) [RHEA:11412]
  7,8-dihydroneopterin = 6-hydroxymethyl-7,8-dihydropterin + glycolaldehyde [RHEA:10540]
